One subsystem of EMBL GEMs Marinilabilia salmonicolor JCM 21150, a genome-scale metabolic model of Marinilabilia salmonicolor JCM 21150: 6 reactions and 5 genes.
The model file names no subsystems; reactions are grouped by the subsystem or pathway that their identifiers have in BiGG, VMH, KEGG or MetaCyc, so a group may be only a fragment of its pathway.

1. Acetate kinase, EC 2.7.2.15
   Acetate + ATP <-> Acetyl phosphate + ADP  (cytosol)
   Genes: WP_010663673.1

2. Phosphotransacetylase, EC 2.3.1.8
   Acetyl-CoA + Phosphate <-> Acetyl phosphate + CoA  (cytosol)
   Genes: WP_010663672.1 or WP_010663675.1

3. Lactate racemase, EC 5.1.2.1
   L-Lactate <-> D-Lactate  (cytosol)

4. D-lactate dehydrogenase, EC 1.1.1.28
   D-Lactate + NAD+ <-> H+ + NADH + Pyruvate  (cytosol)
   Genes: WP_010663239.1

5. D-Lactaldehyde NAD+ oxidoreductase (glutathione-formylating)
   Reduced glutathione + D-Lactaldehyde + NAD+ <-> H+ + (R)-S-Lactoylglutathione + NADH  (cytosol)

6. Oxaloacetate decarboxylase, EC 4.1.1.3
   H+ + Oxaloacetate -> CO2 + Pyruvate  (cytosol)
   Genes: WP_010662878.1

Subsystem: Pyruvate metabolism